Organism: Citrus clementina

Inferred computationally, by protein orthology, from the curated rice pathway; names of forms and residue numbers follow that pathway's proteins.

Steps (the source gives no order):

(1) Methylglyoxal formation from amino acetone
aminoacetone [cytosol] + H2O + O2 [cytosol] => NH3 [cytosol] + H2O2 [cytosol] + MGXL [cytosol]
Catalysed by: Homologues of Amine oxidase [cytosol], primary methylamine oxidase activity (EC 1.4.3.21)
Where:
  MGXL = methylglyoxal
  Homologues of Amine oxidase = any of LOC18031198, LOC18031365, LOC18031211, CICLE_v10006614mg

(2) Threonine to glycine formation
L-Thr => Gly + CH3CHO
Takes place in: cytosol
Catalysed by: LOC18048424, L-allo-threonine aldolase activity (EC 4.1.2.49)
Where:
  L-Thr = L-threonine zwitterion
  Gly = glycine zwitterion
  CH3CHO = acetaldehyde

Members (5): CICLE_v10006614mg, LOC18031198, LOC18031211, LOC18031365, LOC18048424

Pathway: Threonine degradation
Plant Reactome R-CCL-1119271; GO: L-threonine catabolic process (GO:0006567)

Parent pathway: Amino acid catabolism